L-phenylalanine biosynthesis in Corynebacterium glaucum

Class: Amino-acid biosynthesis. Proteins placed by automatic annotation (unreviewed entries).

Sub-pathway: phenylpyruvate from prephenate
Step 1 of 1: prephenate dehydratase (EC 4.2.1.51). Genes: pheA (CGLAU_11575, A0A1Q2HZF4)
  prephenate + H(+) = 3-phenylpyruvate + CO2 + H2O [RHEA:21648]
